Glutathione biosynthesis

Organism: Sesamum indicum
Source: Plant Reactome R-SIN-1119483

Inferred computationally, by protein orthology, from the curated rice pathway; names of forms and residue numbers follow that pathway's proteins.

Part of: Cofactor biosyntheses

Steps:

(1) glutathione synthetase
Inputs: gGluCys + ATP + Gly
Outputs: GSH + Pi + ADP
Takes place in: cytosol
Catalysed by: SIN_1004706, glutathione synthase activity (EC 6.3.2.3)
Where:
  gGluCys = L-gamma-glutamyl-L-cysteinate(1-)
  Gly = glycine zwitterion
  GSH = glutathionate(1-)

Participating genes (1): SIN_1004706